Ethylbenzene degradation in Burkholderia vietnamiensis (strain G4 / LMG 22486)
Subsystem of Path2Models BMID000000141232, a genome-scale metabolic model of Burkholderia vietnamiensis (strain G4 / LMG 22486). It holds 2 reactions and 3 genes.
The model assigns no subsystems; reactions are grouped by the KEGG pathway of their KEGG reaction, so a group may be only a fragment of its pathway. Arrows are two-way because the pipeline did not curate directions.

1. R05506 (MNXR59866_i), EC 2.3.1.-, 2.3.1.16
   CoA + 3-oxo-3-phenylpropionyl-CoA <=> acetyl-CoA(4-) + benzoyl-CoA  (intracellular)
   Genes: Bcep1808_2825
   KEGG R05506

2. R05440 (MNXR16109_i), EC 1.14.12.-
   H(+) + NADH(2-) + ethylbenzene + dioxygen <=> cis-1,2-dihydro-3-ethylcatechol + NAD(+)  (intracellular)
   Genes: Bcep1808_4164 or Bcep1808_4165
   KEGG R05440

Genes: Bcep1808_2825, Bcep1808_4164, Bcep1808_4165